Pathway: Valine, leucine and isoleucine biosynthesis - Atribacter laminatus
KEGG pathway alam00290
Organism: Atribacter laminatus (Prokaryotes > Bacteria > Atribacterota > Atribacter)
The steps and any description are KEGG's general ones. This genome's genes are matched to them by orthology.
Class: Metabolism > Amino acid metabolism

Valine/isoleucine biosynthesis, pyruvate => valine / 2-oxobutanoate => isoleucine (module M00019, complete in this genome):
Step 1: Pyruvate => (S)-2-Acetolactate. (S)-2-Acetolactate + CO2 <=> 2 Pyruvate (R00226, EC 2.2.1.6). Catalysed by acetolactate synthase I/II/III large subunit: ilvB_1 (RT761_00764), ilvB_2 (RT761_02050); acetolactate synthase I/III small subunit: ilvH (RT761_00765).
Step 2: (S)-2-Acetolactate <=> 3-Hydroxy-3-methyl-2-oxobutanoic acid (R05071, EC 1.1.1.86). Catalysed by ketol-acid reductoisomerase: ilvC (RT761_00766).
Step 3: 3-Hydroxy-3-methyl-2-oxobutanoic acid <=> (R)-2,3-Dihydroxy-3-methylbutanoate. (R)-2,3-Dihydroxy-3-methylbutanoate + NADP+ <=> 3-Hydroxy-3-methyl-2-oxobutanoic acid + NADPH + H+ (R04440, EC 1.1.1.86). Catalysed by ketol-acid reductoisomerase: ilvC.
Alternative to steps 2-3: (S)-2-Acetolactate => (R)-2,3-Dihydroxy-3-methylbutanoate. (R)-2,3-Dihydroxy-3-methylbutanoate + NADP+ <=> (S)-2-Acetolactate + NADPH + H+ (R04439, EC 1.1.1.86). Catalysed by ketol-acid reductoisomerase: ilvC.
Step 4: (R)-2,3-Dihydroxy-3-methylbutanoate => 3-Methyl-2-oxobutanoic acid. (R)-2,3-Dihydroxy-3-methylbutanoate <=> 3-Methyl-2-oxobutanoic acid + H2O (R04441, EC 4.2.1.9). Catalysed by dihydroxy-acid dehydratase: ilvD_1 (RT761_00691), ilvD_2 (RT761_00763).
Step 5: 3-Methyl-2-oxobutanoic acid => L-Valine. L-Valine + 2-Oxoglutarate <=> 3-Methyl-2-oxobutanoic acid + L-Glutamate (R01214, EC 2.6.1.42). Catalysed by branched-chain amino acid aminotransferase: ilvE (RT761_00340).
Step 6: New starting compound: 2-Oxobutanoate => (S)-2-Aceto-2-hydroxybutanoate. Pyruvate + 2-Oxobutanoate <=> (S)-2-Aceto-2-hydroxybutanoate + CO2 (R08648, EC 2.2.1.6). Catalysed by acetolactate synthase I/II/III large subunit: ilvB_1, ilvB_2; acetolactate synthase I/III small subunit: ilvH.
Step 7: (S)-2-Aceto-2-hydroxybutanoate <=> (R)-3-Hydroxy-3-methyl-2-oxopentanoate (R05069, EC 1.1.1.86). Catalysed by ketol-acid reductoisomerase: ilvC.
Step 8: (R)-3-Hydroxy-3-methyl-2-oxopentanoate <=> (R)-2,3-Dihydroxy-3-methylpentanoate. (R)-2,3-Dihydroxy-3-methylpentanoate + NADP+ <=> (R)-3-Hydroxy-3-methyl-2-oxopentanoate + NADPH + H+ (R05068, EC 1.1.1.86). Catalysed by ketol-acid reductoisomerase: ilvC.
Step 9: (R)-2,3-Dihydroxy-3-methylpentanoate => (S)-3-Methyl-2-oxopentanoic acid. (R)-2,3-Dihydroxy-3-methylpentanoate <=> (S)-3-Methyl-2-oxopentanoic acid + H2O (R05070, EC 4.2.1.9). Catalysed by dihydroxy-acid dehydratase: ilvD_1, ilvD_2.
Step 10: (S)-3-Methyl-2-oxopentanoic acid => L-Isoleucine. L-Isoleucine + 2-Oxoglutarate <=> (S)-3-Methyl-2-oxopentanoic acid + L-Glutamate (R02199, EC 2.6.1.42). Catalysed by branched-chain amino acid aminotransferase: ilvE.

Leucine biosynthesis, 2-oxoisovalerate => 2-oxoisocaproate (module M00432, complete in this genome):
Step 1: 3-Methyl-2-oxobutanoic acid + Acetyl-CoA => alpha-Isopropylmalate. alpha-Isopropylmalate + CoA <=> Acetyl-CoA + 3-Methyl-2-oxobutanoic acid + H2O (R01213, EC 2.3.3.13). Catalysed by 2-isopropylmalate synthase: leuA (RT761_00767), cimA (RT761_02767).
Step 2: alpha-Isopropylmalate <=> (2R,3S)-3-Isopropylmalate. alpha-Isopropylmalate <=> 2-Isopropylmaleate + H2O (R03968, EC 4.2.1.33). Catalysed by 3-isopropylmalate/(R)-2-methylmalate dehydratase large subunit: dmdA_1 (RT761_00768), dmdA_2 (RT761_02159); 3-isopropylmalate/(R)-2-methylmalate dehydratase small subunit: dmdB_1 (RT761_00769), dmdB_2 (RT761_02160). Then: (2R,3S)-3-Isopropylmalate <=> 2-Isopropylmaleate + H2O (R04001, EC 4.2.1.33). Catalysed by 3-isopropylmalate/(R)-2-methylmalate dehydratase large subunit: dmdA_1, dmdA_2; 3-isopropylmalate/(R)-2-methylmalate dehydratase small subunit: dmdB_1, dmdB_2.
Step 3: (2R,3S)-3-Isopropylmalate => 4-Methyl-2-oxopentanoate. (2R,3S)-3-Isopropylmalate + NAD+ <=> (2S)-2-Isopropyl-3-oxosuccinate + NADH + H+ (R04426, EC 1.1.1.85). Catalysed by 3-isopropylmalate dehydrogenase: leuB (RT761_00777). Then: 4-Methyl-2-oxopentanoate + CO2 <=> (2S)-2-Isopropyl-3-oxosuccinate (R01652). Non-enzymatic.

Isoleucine biosynthesis, pyruvate => 2-oxobutanoate (module M00535, partly present):
Step 1: Pyruvate => (R)-2-Methylmalate. Reaction R07399. No gene is listed for this step.
Step 2: (R)-2-Methylmalate => 2-Methylmaleate. (R)-2-Methylmalate <=> 2-Methylmaleate + H2O (R03896, EC 4.2.1.35). Catalysed by 3-isopropylmalate/(R)-2-methylmalate dehydratase large subunit: dmdA_1, dmdA_2; 3-isopropylmalate/(R)-2-methylmalate dehydratase small subunit: dmdB_1, dmdB_2.
Step 3: 2-Methylmaleate => D-erythro-3-Methylmalate. 2-Methylmaleate + H2O <=> D-erythro-3-Methylmalate (R03898, EC 4.2.1.35). Catalysed by 3-isopropylmalate/(R)-2-methylmalate dehydratase large subunit: dmdA_1, dmdA_2; 3-isopropylmalate/(R)-2-methylmalate dehydratase small subunit: dmdB_1, dmdB_2.
Step 4: D-erythro-3-Methylmalate => 2-Oxobutanoate. 2-Oxobutanoate + CO2 + NADH + H+ <=> D-erythro-3-Methylmalate + NAD+ (R00994, EC 1.1.1.85). Catalysed by 3-isopropylmalate dehydrogenase: leuB.

Further reactions:
L-Leucine <=> 4-Methyl-2-oxopentanoate. L-Leucine + 2-Oxoglutarate <=> 4-Methyl-2-oxopentanoate + L-Glutamate (R01090, EC 2.6.1.42). Catalysed by branched-chain amino acid aminotransferase: ilvE.

Modules complete in this genome:
Valine/isoleucine biosynthesis, pyruvate => valine / 2-oxobutanoate => isoleucine (M00019)
Leucine biosynthesis, 2-oxoisovalerate => 2-oxoisocaproate (M00432)
